Organism: Micromonas commoda
Source: MapMan bin assignment (PLAZA 5.0)

Genes assigned to this bin (1):
- MCO05G015

MapMan bin: Lipid metabolism > galactolipid and sulfolipid biosynthesis > plastidial UDP-glucose pyrophosphorylase
Identifier: 5.3.5
Parent bin: Lipid metabolism > galactolipid and sulfolipid biosynthesis
